Malonyl-CoA biosynthesis in Marinobacter guineae

Class: Lipid metabolism. Proteins placed by automatic annotation (unreviewed entries).

Sub-pathway: malonyl-CoA from acetyl-CoA
Step 1 of 1: biotin carboxylase (EC 6.3.4.14). Genes: accC (CLH62_13790, A0A2G1VF35), accC (CLH62_08910, A0A2G1VG36)
  N(6)-biotinyl-L-lysyl-[protein] + hydrogencarbonate + ATP = N(6)-carboxybiotinyl-L-lysyl-[protein] + ADP + phosphate + H(+) [RHEA:13501]
Step 1 of 1: acetyl-CoA carboxytransferase (EC 2.1.3.15). Genes: accA (CLH62_19980, A0A2G1VAF8), accD (CLH62_01325, A0A2G1VHM3)
  N(6)-carboxybiotinyl-L-lysyl-[protein] + acetyl-CoA = N(6)-biotinyl-L-lysyl-[protein] + malonyl-CoA [RHEA:54728]
